PpGpp biosynthesis in Streptococcus peroris ATCC 700780

Class: Purine metabolism. Proteins placed by automatic annotation (unreviewed entries).

Sub-pathway: ppGpp from GTP
Step 1 of 2: GTP diphosphokinase (EC 2.7.6.5). Genes: relA2 (HMPREF9180_1146, E8KCE1)
  GTP + ATP = guanosine 3'-diphosphate 5'-triphosphate + AMP [RHEA:22088]

Not placed at a step:
Other members. Genes: relA (HMPREF9180_0788, E8KBD3)
